# Glycerolipid metabolism - Synechocystis sp. PCC 6803
KEGG pathway syn00561
Organism: Synechocystis sp. PCC 6803 (Prokaryotes > Bacteria > Cyanobacteriota > Synechocystis)
Projected from a reference pathway through KEGG orthologs, so not all of it need apply to this organism.
Class: Metabolism > Lipid metabolism

Sulfoquinovosyldiacylglycerol (SQDG) biosynthesis, glucose-1P => SQDG (module M01048, complete in this genome)
Step 1: D-Glucose 1-phosphate => UDP-glucose. UTP + D-Glucose 1-phosphate <=> Diphosphate + UDP-glucose (R00289, EC 2.7.7.9). Catalysed by UTP---glucose-1-phosphate uridylyltransferase: sll1558.
Step 2: UDP-glucose => UDP-6-sulfoquinovose. UDP-glucose + Sulfite <=> UDP-6-sulfoquinovose + H2O (R05775, EC 3.13.1.1). Catalysed by UDP-sulfoquinovose synthase: sqdB (slr1020).
Step 3: UDP-6-sulfoquinovose + 1,2-Diacyl-sn-glycerol => Sulfoquinovosyldiacylglycerol. UDP-6-sulfoquinovose + 1,2-Diacyl-sn-glycerol <=> Sulfoquinovosyldiacylglycerol + UDP (R06867). Catalysed by sulfoquinovosyltransferase: slr0384.

Acylglycerol degradation (module M00098, partly present)
Step 1: Triacylglycerol => 1,2-Diacyl-sn-glycerol. Triacylglycerol + H2O <=> 1,2-Diacyl-sn-glycerol + Fatty acid (R02250, EC 3.1.1.3). Catalysed by triacylglycerol lipase: sll1969.
Step 2: 1,2-Diacyl-sn-glycerol => 1-Acylglycerol. 1,2-Diacyl-sn-glycerol + H2O <=> 1-Acylglycerol + Fatty acid (R02687, EC 3.1.1.3). Catalysed by triacylglycerol lipase: sll1969.
Step 3: 1-Acylglycerol => Glycerol. Reaction R01351. No gene is listed for this step.

Triacylglycerol biosynthesis (module M00089, partly present)
Step 1: sn-Glycerol 3-phosphate => 1-Acyl-sn-glycerol 3-phosphate. Reaction R00851. No gene is listed for this step.
Step 2: 1-Acyl-sn-glycerol 3-phosphate => Phosphatidate. Phosphatidate + CoA <=> 1-Acyl-sn-glycerol 3-phosphate + Acyl-CoA (R02241, EC 2.3.1.51). Catalysed by 1-acyl-sn-glycerol-3-phosphate acyltransferase: sll1848.
Step 3: Phosphatidate => 1,2-Diacyl-sn-glycerol. Reaction R02239. No gene is listed for this step.
Step 4: 1,2-Diacyl-sn-glycerol => Triacylglycerol. Triacylglycerol + CoA <=> 1,2-Diacyl-sn-glycerol + Acyl-CoA (R02251, EC 2.3.1.20). Catalysed by diacylglycerol/phytol O-acyltransferase: slr2103.

Further reactions
Glycerol => sn-Glycerol 3-phosphate. ATP + Glycerol <=> ADP + sn-Glycerol 3-phosphate (R00847, EC 2.7.1.30). Catalysed by glycerol kinase: glpK (slr1672).
Acyl phosphate + sn-Glycerol 3-phosphate => 1-Acyl-sn-glycerol 3-phosphate. Acyl phosphate + sn-Glycerol 3-phosphate <=> 1-Acyl-sn-glycerol 3-phosphate + Orthophosphate (R12241, EC 2.3.1.275). Catalysed by acyl phosphate:glycerol-3-phosphate acyltransferase: sll1973.
1,2-Diacyl-sn-glycerol => Phosphatidate. ATP + 1,2-Diacyl-sn-glycerol <=> ADP + Phosphatidate (R02240, EC 2.7.1.107). Catalysed by diacylglycerol kinase (ATP): dgkA (slr0054).
1,2-Diacyl-sn-glycerol => 3-D-Glucosyl-1,2-diacylglycerol. UDP-glucose + 1,2-Diacyl-sn-glycerol <=> UDP + 3-D-Glucosyl-1,2-diacylglycerol (R02689, EC 2.4.1.336). Catalysed by 1,2-diacylglycerol 3-beta-glucosyltransferase: sll1377.
3-D-Glucosyl-1,2-diacylglycerol <=> 1,2-Diacyl-3-beta-D-galactosyl-sn-glycerol (R11080, EC 5.1.3.34). Catalysed by monoglucosyldiacylglycerol epimerase: sll1376.
D-Glyceraldehyde <=> D-Glycerate. D-Glyceraldehyde + NAD+ + H2O <=> D-Glycerate + NADH + H+ (R01752, EC 1.2.1.3). Catalysed by aldehyde dehydrogenase (NAD+): slr0091.
D-Glycerate => 2-Phospho-D-glycerate. D-Glycerate + ATP <=> 2-Phospho-D-glycerate + ADP (R08572, EC 2.7.1.165). Catalysed by glycerate 2-kinase: slr1840.
Glycerol <=> D-Glyceraldehyde. Glycerol + NADP+ <=> D-Glyceraldehyde + NADPH + H+ (R01041, EC 1.1.1.2). Catalysed by alcohol dehydrogenase (NADP+): slr0942.
Acyl-[acyl-carrier protein] => Acyl phosphate. Acyl-[acyl-carrier protein] + Orthophosphate <=> Acyl phosphate + Acyl-carrier protein (R12240, EC 2.3.1.274). Catalysed by phosphate acyltransferase: plsX (slr1510).

Compounds on the reference map, across all species
UDP-glucose; Acyl-CoA; sn-Glycerol 3-phosphate; D-Glucose 1-phosphate; Glycerone phosphate; Glycerol; Fatty acid; Acyl-[acyl-carrier protein]; Glycerone; 3-Phospho-D-glycerate; D-Glycerate; Phosphatidate; Triacylglycerol; D-Glyceraldehyde; 2-Phospho-D-glycerate; 1,2-Diacyl-sn-glycerol; 1-Acyl-sn-glycerol 3-phosphate; 3-Hydroxypropanal; 1-Acylglycerol; Acyl phosphate; Propane-1,3-diol; 1,2-Diacyl-3-beta-D-galactosyl-sn-glycerol; 3-D-Glucosyl-1,2-diacylglycerol; 2-Acyl-3-O-(beta-D-galactosyl)-sn-glycerol; 1,2-Diacyl-3-[3-(alpha-D-N-acetylneuraminyl)-beta-D-galactosyl]-sn-glycerol; 3-beta-D-Galactosyl-sn-glycerol; Digalactosyl-diacylglycerol; Acyl1-monogalactosyl-diacylglycerol; Diglucosyldiacylglycerol; Glycerophosphoglycoglycerolipid; Lipoteichoic acid; 1,2-Diacyl-3-alpha-D-glucosyl-sn-glycerol; alpha-Kojibiosyldiacylglycerol; UDP-6-sulfoquinovose; Sulfoquinovosyldiacylglycerol; Glycerophosphoglycoglycerolipid; Lipoteichoic acid; 1,2-Diacyl-3-O-[beta-D-galactosyl-(1->6)-beta-D-galactosyl]-sn-glycerol

Modules complete in this genome
Sulfoquinovosyldiacylglycerol (SQDG) biosynthesis, glucose-1P => SQDG (M01048)

Related pathways
Glycolysis / Gluconeogenesis; Fatty acid degradation; Glycerophospholipid metabolism

References
Norbeck J et al. Purification and characterization of two isoenzymes of DL-glycerol-3-phosphatase from Saccharomyces cerevisiae. Identification of the corresponding GPP1 and GPP2 genes and evidence for osmotic regulation of Gpp2p expression by the osmosensing mitogen-activated protein kinase signal transduction pathway. J Biol Chem 271:13875-81 (1996) PMID:8662716
Karlsson OP et al. Lipid dependence and basic kinetics of the purified 1,2-diacylglycerol 3-glucosyltransferase from membranes of Acholeplasma laidlawii. J Biol Chem 272:929-36 (1997) PMID:8995384
Berg S et al. Sequence properties of the 1,2-diacylglycerol 3-glucosyltransferase from Acholeplasma laidlawii membranes. Recognition of a large group of lipid glycosyltransferases in eubacteria and archaea. J Biol Chem 276:22056-63 (2001) doi:10.1074/jbc.M102576200
